Phospholipid metabolism in Thermacetogenium phaeum DSM 12270

Class: Lipid metabolism. Proteins placed by automatic annotation (unreviewed entries).

Member: acyl phosphate:glycerol-3-phosphate acyltransferase (EC 2.3.1.275). Genes: plsY1 (Tph_c08030, K4LDV6), plsY2 (Tph_c15590, K4LUR6)
  an acyl phosphate + sn-glycerol 3-phosphate = a 1-acyl-sn-glycero-3-phosphate + phosphate [RHEA:34075]
Member: phosphate acyltransferase (EC 2.3.1.274). Genes: plsX (Tph_c10120, K4LGZ2)
  a fatty acyl-[ACP] + phosphate = an acyl phosphate + holo-[ACP] [RHEA:42292]
